Lelliottia_amnigena_S3_bc3__testmultiplegenomes_RAST_fbamodel_SEED_model (TheMEMOLab/SalmonMicrobialGenomeAtlas_SMGA), a genome-scale metabolic model of Lelliottia amnigena: subsystems with one or two reactions
The model file names no subsystems; reactions are grouped by the subsystem or pathway that their identifiers have in BiGG, VMH, KEGG or MetaCyc, so a group may be only a fragment of its pathway.

1. sn glycerol 3 phosphate ubiquinone 8 oxidoreductase, EC 1.1.5.3, 1.1.99.5
   Glycerol-3-phosphate + Ubiquinone-8 → Glycerone-phosphate + Ubiquinol-8  (cytosol_0)
   Genes: Lelliottia_amnigena_S3_bc3__testmultiplegenomes.RAST.CDS.2164 or Lelliottia_amnigena_S3_bc3__testmultiplegenomes.RAST.CDS.1002 or (Lelliottia_amnigena_S3_bc3__testmultiplegenomes.RAST.CDS.1001 and Lelliottia_amnigena_S3_bc3__testmultiplegenomes.RAST.CDS.1000)
2. anaerobic glycerol 3 phosphate dehydrogenase, EC 1.1.5.3, 1.1.99.5
   Glycerol-3-phosphate + 2-Demethylmenaquinone 8 → Glycerone-phosphate + 2-Demethylmenaquinol 8  (cytosol_0)
   Genes: Lelliottia_amnigena_S3_bc3__testmultiplegenomes.RAST.CDS.2164 or (Lelliottia_amnigena_S3_bc3__testmultiplegenomes.RAST.CDS.1001 and Lelliottia_amnigena_S3_bc3__testmultiplegenomes.RAST.CDS.1000)
Subsystem: glycerol-3-phosphate to cytochrome bo oxidase electron transfer

1. diphosphate phosphohydrolase, EC 3.6.1.1
   H2O + PPi → 2 Phosphate + H+  (cytosol_0)
   Genes: Lelliottia_amnigena_S3_bc3__testmultiplegenomes.RAST.CDS.2993 or Lelliottia_amnigena_S3_bc3__testmultiplegenomes.RAST.CDS.77
Subsystem: (aminomethyl)phosphonate degradation

1. ATP:acetate phosphotransferase, EC 2.7.2.1, 2.7.2.15
   ATP + Acetate ⇌ ADP + Acetylphosphate  (cytosol_0)
   Genes: Lelliottia_amnigena_S3_bc3__testmultiplegenomes.RAST.CDS.1039 or Lelliottia_amnigena_S3_bc3__testmultiplegenomes.RAST.CDS.1859
2. acetyl CoA phosphate acetyltransferase, EC 2.3.1.8
   Phosphate + Acetyl-CoA ⇌ CoA + Acetylphosphate  (cytosol_0)
   Genes: Lelliottia_amnigena_S3_bc3__testmultiplegenomes.RAST.CDS.1040
Subsystem: Taurine and hypotaurine metabolism

1. Formate-hydrogen lyase
   Formate + H+ → CO2 + H2  (cytosol_0)
   Genes: Lelliottia_amnigena_S3_bc3__testmultiplegenomes.RAST.CDS.1461 or Lelliottia_amnigena_S3_bc3__testmultiplegenomes.RAST.CDS.1460 or Lelliottia_amnigena_S3_bc3__testmultiplegenomes.RAST.CDS.1458 or Lelliottia_amnigena_S3_bc3__testmultiplegenomes.RAST.CDS.1459 or Lelliottia_amnigena_S3_bc3__testmultiplegenomes.RAST.CDS.1457 or Lelliottia_amnigena_S3_bc3__testmultiplegenomes.RAST.CDS.1462
Subsystem: mixed acid fermentation

1. glycerol transport in/out via diffusion reversible
   Glycerol [cytosol_0] ⇌ Glycerol [extracellular_0]
   Genes: Lelliottia_amnigena_S3_bc3__testmultiplegenomes.RAST.CDS.2401
Subsystem: glycerol degradation I

1. propanoyl CoA NADP plus 2 oxidoreductase, EC 1.3.1.-, 1.3.1.84
   NADPH + Acrylyl-CoA ⇌ NADP + Propionyl-CoA  (cytosol_0)
   Genes: Lelliottia_amnigena_S3_bc3__testmultiplegenomes.RAST.CDS.1998
2. Succinate:(acceptor) oxidoreductase, EC 1.3.99.1
   FAD + Succinate + H+ → Fumarate + FADH2  (cytosol_0)
   Genes: (Lelliottia_amnigena_S3_bc3__testmultiplegenomes.RAST.CDS.3824 or Lelliottia_amnigena_S3_bc3__testmultiplegenomes.RAST.CDS.3825) or Lelliottia_amnigena_S3_bc3__testmultiplegenomes.RAST.CDS.3823 or Lelliottia_amnigena_S3_bc3__testmultiplegenomes.RAST.CDS.2920 or Lelliottia_amnigena_S3_bc3__testmultiplegenomes.RAST.CDS.2919
Subsystem: Carbon fixation pathways in prokaryotes

1. Superoxide:superoxide oxidoreductase, EC 1.15.1.1
   O2 + H2O2 → 2 H+ + 2 O2-  (cytosol_0)
   Genes: Lelliottia_amnigena_S3_bc3__testmultiplegenomes.RAST.CDS.2424 or Lelliottia_amnigena_S3_bc3__testmultiplegenomes.RAST.CDS.4476 or (Lelliottia_amnigena_S3_bc3__testmultiplegenomes.RAST.CDS.4465 or Lelliottia_amnigena_S3_bc3__testmultiplegenomes.RAST.CDS.4466)
Subsystem: superoxide radicals degradation

1. FAD dependent malate dehydrogenase, EC 1.1.5.4, 1.1.99.16
   L-Malate + Ubiquinone-8 → Oxaloacetate + Ubiquinol-8  (cytosol_0)
   Genes: Lelliottia_amnigena_S3_bc3__testmultiplegenomes.RAST.CDS.978 or Lelliottia_amnigena_S3_bc3__testmultiplegenomes.RAST.CDS.979
Subsystem: TCA cycle VII (acetate-producers)

1. F1 ATPase, EC 3.6.3.14, 7.1.2.2
   ADP [cytosol_0] + Phosphate [cytosol_0] + 4 H+ [extracellular_0] ⇌ H2O [cytosol_0] + ATP [cytosol_0] + 3 H+ [cytosol_0]
   Genes: Lelliottia_amnigena_S3_bc3__testmultiplegenomes.RAST.CDS.2508 or Lelliottia_amnigena_S3_bc3__testmultiplegenomes.RAST.CDS.2507 or ((Lelliottia_amnigena_S3_bc3__testmultiplegenomes.RAST.CDS.2512 or Lelliottia_amnigena_S3_bc3__testmultiplegenomes.RAST.CDS.2513) and Lelliottia_amnigena_S3_bc3__testmultiplegenomes.RAST.CDS.2505 and (Lelliottia_amnigena_S3_bc3__testmultiplegenomes.RAST.CDS.2511 or Lelliottia_amnigena_S3_bc3__testmultiplegenomes.RAST.CDS.2510) and Lelliottia_amnigena_S3_bc3__testmultiplegenomes.RAST.CDS.2509 and Lelliottia_amnigena_S3_bc3__testmultiplegenomes.RAST.CDS.2514) or Lelliottia_amnigena_S3_bc3__testmultiplegenomes.RAST.CDS.2506
Subsystem: ATP biosynthesis

1. D-lactate dehydrogenase, EC 1.1.-.-, 1.1.2.4, 1.1.5.-
   D-Lactate + Ubiquinone-8 → Pyruvate + Ubiquinol-8  (cytosol_0)
   Genes: Lelliottia_amnigena_S3_bc3__testmultiplegenomes.RAST.CDS.4725 or Lelliottia_amnigena_S3_bc3__testmultiplegenomes.RAST.CDS.916
Subsystem: superpathway of methylglyoxal degradation

1. dihydronicotinamide adenine dinucleotide coenzyme Q reductase, EC 1.6.5.2, 1.6.5.3, 1.6.5.9
   NADH + H+ + Ubiquinone-8 → NAD + Ubiquinol-8  (cytosol_0)
   Genes: (Lelliottia_amnigena_S3_bc3__testmultiplegenomes.RAST.CDS.78 or Lelliottia_amnigena_S3_bc3__testmultiplegenomes.RAST.CDS.4249) or Lelliottia_amnigena_S3_bc3__testmultiplegenomes.RAST.CDS.2824 or Lelliottia_amnigena_S3_bc3__testmultiplegenomes.RAST.CDS.147
2. fumarate reductase complex ie FRD involved in anaerobic respiration repressed in aerobic respiration, EC 1.3.5.1, 1.3.99.1
   Succinate + Ubiquinone-8 → Fumarate + Ubiquinol-8  (cytosol_0)
   Genes: Lelliottia_amnigena_S3_bc3__testmultiplegenomes.RAST.CDS.2922 or (Lelliottia_amnigena_S3_bc3__testmultiplegenomes.RAST.CDS.2920 and Lelliottia_amnigena_S3_bc3__testmultiplegenomes.RAST.CDS.2919 and Lelliottia_amnigena_S3_bc3__testmultiplegenomes.RAST.CDS.3823 and (Lelliottia_amnigena_S3_bc3__testmultiplegenomes.RAST.CDS.3825 or Lelliottia_amnigena_S3_bc3__testmultiplegenomes.RAST.CDS.3824)) or Lelliottia_amnigena_S3_bc3__testmultiplegenomes.RAST.CDS.3828 or (Lelliottia_amnigena_S3_bc3__testmultiplegenomes.RAST.CDS.3826 or Lelliottia_amnigena_S3_bc3__testmultiplegenomes.RAST.CDS.3827) or Lelliottia_amnigena_S3_bc3__testmultiplegenomes.RAST.CDS.2921
Subsystem: aerobic respiration I (cytochrome c)

1. pyruvic cytochrome b1 dehydrogenase, EC 1.2.2.2, 1.2.5.1
   H2O + Pyruvate + Ubiquinone-8 → CO2 + Acetate + Ubiquinol-8  (cytosol_0)
   Genes: Lelliottia_amnigena_S3_bc3__testmultiplegenomes.RAST.CDS.3983
Subsystem: pyruvate to cytochrome bo oxidase electron transfer

1. ATP:Sedoheptulose 7-phosphate 1-phosphotransferase, EC 2.7.1.11
   ATP + Sedoheptulose7-phosphate → ADP + H+ + Sedoheptulose 1,7-bisphosphate  (cytosol_0)
   Genes: Lelliottia_amnigena_S3_bc3__testmultiplegenomes.RAST.CDS.2413
Subsystem: sedoheptulose bisphosphate bypass

1. D glucose 6 phosphate NADP plus 1 oxidoreductase, EC 1.1.1.363, 1.1.1.49
   NADP + D-glucose-6-phosphate → NADPH + H+ + 6-phospho-D-glucono-1-5-lactone  (cytosol_0)
   Genes: Lelliottia_amnigena_S3_bc3__testmultiplegenomes.RAST.CDS.520
Subsystem: pentose phosphate pathway (oxidative branch) I

1. rxn46184_c0, EC 1.2.7.12
   H2O + Formyl-methanofurans + 2 Oxidizedferredoxin ⇌ CO2 + H+ + Methanofurans + 2 Reducedferredoxin  (cytosol_0)
   Genes: Lelliottia_amnigena_S3_bc3__testmultiplegenomes.RAST.CDS.2524
Subsystem: methanogenesis from H2 and CO2

1. Isochorismate pyruvate-hydrolase, EC 3.3.2.1
   H2O + Isochorismate → Pyruvate + 2,3-Dihydroxy-2,3-dihydrobenzoate  (cytosol_0)
   Genes: Lelliottia_amnigena_S3_bc3__testmultiplegenomes.RAST.CDS.3710 or Lelliottia_amnigena_S3_bc3__testmultiplegenomes.RAST.CDS.3710 or Lelliottia_amnigena_S3_bc3__testmultiplegenomes.RAST.CDS.4378
2. 2,3-dihydro-2,3-dihydroxybenzoate:NAD+ oxidoreductase, EC 1.3.1.28
   NAD + 2,3-Dihydroxy-2,3-dihydrobenzoate → NADH + H+ + 2,3-Dihydroxybenzoate  (cytosol_0)
   Genes: Lelliottia_amnigena_S3_bc3__testmultiplegenomes.RAST.CDS.3711
Subsystem: Biosynthesis of siderophore group nonribosomal peptides

1. S ribosylhomocysteine lyase, EC 4.4.1.21
   S-Ribosylhomocysteine → Homocysteine + 4-5-dihydroxy-2-3-pentanedione  (cytosol_0)
   Genes: Lelliottia_amnigena_S3_bc3__testmultiplegenomes.RAST.CDS.1428
Subsystem: S-adenosyl-L-methionine cycle I

1. D arabinose 5 phosphate aldose ketose isomerase, EC 5.3.1.13
   D-Arabinose5-phosphate ⇌ D-Ribulose5-phosphate  (cytosol_0)
   Genes: Lelliottia_amnigena_S3_bc3__testmultiplegenomes.RAST.CDS.1935 or Lelliottia_amnigena_S3_bc3__testmultiplegenomes.RAST.CDS.1444
Subsystem: superpathway of (Kdo)2-lipid A biosynthesis

1. heptosyltransferase I (LPS core synthesis), EC 2.4.-.-
   3 H+ + kdo2-lipid a + ADP-L-glycero-D-manno-heptose ⇌ ADP + heptosyl-kdo2-lipidA  (cytosol_0)
   Genes: Lelliottia_amnigena_S3_bc3__testmultiplegenomes.RAST.CDS.2668
2. heptosyltransferase II (LPS core synthesis), EC 2.-.-.-
   ADP-L-glycero-D-manno-heptose + heptosyl-kdo2-lipidA ⇌ ADP + heptosyl-heptosyl-kdo2-lipidA  (cytosol_0)
   Genes: Lelliottia_amnigena_S3_bc3__testmultiplegenomes.RAST.CDS.2669
Subsystem: Lipid A-core biosynthesis (E. coli K-12)

1. 2-deoxy-D-gluconate 3-dehydrogenase, EC 1.1.1.125
   NAD + 2-Deoxy-D-gluconate ⇌ NADH + H+ + 3-Dehydro-2-deoxy-D-gluconate  (cytosol_0)
   Genes: Lelliottia_amnigena_S3_bc3__testmultiplegenomes.RAST.CDS.4357 or Lelliottia_amnigena_S3_bc3__testmultiplegenomes.RAST.CDS.1577
2. 2-Deoxy-D-glucose 6-phosphate phosphohydrolase, EC 3.1.3.68
   H2O + 2-Deoxy-D-glucose 6-phosphate → Phosphate + H+ + 2-Deoxy-D-glucose  (cytosol_0)
   Genes: Lelliottia_amnigena_S3_bc3__testmultiplegenomes.RAST.CDS.4358
Subsystem: 2-deoxy-D-glucose 6-phosphate degradation

1. Spermidine acetyltransferase, EC 2.3.1.57
   Acetyl-CoA + Spermidine → CoA + H+ + N1-Acetylspermidine  (cytosol_0)
   Genes: Lelliottia_amnigena_S3_bc3__testmultiplegenomes.RAST.CDS.4703 or Lelliottia_amnigena_S3_bc3__testmultiplegenomes.RAST.CDS.4704
Subsystem: spermine and spermidine degradation I

1. 1D myo Inositol 1 phosphate phosphohydrolase, EC 3.1.3.25
   H2O + Inositol 1-phosphate → Phosphate + L-Inositol  (cytosol_0)
   Genes: Lelliottia_amnigena_S3_bc3__testmultiplegenomes.RAST.CDS.1228
2. 1D myo Inositol 4 phosphate phosphohydrolase, EC 3.1.3.25
   H2O + Inositol 4-phosphate → Phosphate + L-Inositol  (cytosol_0)
   Genes: Lelliottia_amnigena_S3_bc3__testmultiplegenomes.RAST.CDS.1228
Subsystem: Inositol phosphate metabolism

1. lauroyl CoA hydrolase, EC 3.1.2.2
   H2O + Lauroyl-CoA → CoA + H+ + ddca  (cytosol_0)
   Genes: Lelliottia_amnigena_S3_bc3__testmultiplegenomes.RAST.CDS.3512
Subsystem: sporopollenin precursors biosynthesis

1. (5-Glutamyl)-peptide:amino-acid 5-glutamyltransferase, EC 2.3.2.2
   L-Glutamate + L-3-Cyanoalanine ⇌ H2O + gamma-Glutamyl-beta-cyanoalanine  (cytosol_0)
   Genes: Lelliottia_amnigena_S3_bc3__testmultiplegenomes.RAST.CDS.2183 or Lelliottia_amnigena_S3_bc3__testmultiplegenomes.RAST.CDS.3385
Subsystem: Cyanoamino acid metabolism

1. 2-dehydro-D-gluconate:NADP+ 2-oxidoreductase, EC 1.1.1.274
   NADP + 2-Dehydro-D-gluconate ⇌ NADPH + H+ + 2,5-diketo-D-gluconate  (cytosol_0)
   Genes: Lelliottia_amnigena_S3_bc3__testmultiplegenomes.RAST.CDS.1745
Subsystem: ketogluconate metabolism

1. L Aspartate 4 semialdehyde hydro lyase adding pyruvate and cyclizing, EC 4.2.1.52
   Pyruvate + L-Aspartate4-semialdehyde → 2 H2O + H+ + Dihydrodipicolinate  (cytosol_0)
   Genes: Lelliottia_amnigena_S3_bc3__testmultiplegenomes.RAST.CDS.1167
Subsystem: L-lysine biosynthesis I

1. acyl CoA sn glycerol 3 phosphate 1 O acyltransferase, EC 2.3.1.15
   Glycerol-3-phosphate + strcoa → CoA + 1-octadecanoyl-sn-glycerol 3-phosphate  (cytosol_0)
   Genes: Lelliottia_amnigena_S3_bc3__testmultiplegenomes.RAST.CDS.2814
Subsystem: superpathway of phospholipid biosynthesis I (bacteria)

1. Acylamide aminohydrolase, EC 3.5.1.4
   H2O + Benzamide → NH3 + Benzoate  (cytosol_0)
   Genes: Lelliottia_amnigena_S3_bc3__testmultiplegenomes.RAST.CDS.3753 or Lelliottia_amnigena_S3_bc3__testmultiplegenomes.RAST.CDS.3386
2. 4-Nitrophenyl phosphate phosphohydrolase, EC 3.1.3.1, 3.1.3.2, 3.1.3.41
   H2O + 4-Nitrophenyl phosphate → Phosphate + PNP  (cytosol_0)
   Genes: Lelliottia_amnigena_S3_bc3__testmultiplegenomes.RAST.CDS.3438
Subsystem: Aminobenzoate degradation

1. ATP:lipoate adenylyltransferase, EC 2.7.7.63
   ATP + Lipoate → PPi + Lipoyl-AMP  (cytosol_0)
   Genes: Lelliottia_amnigena_S3_bc3__testmultiplegenomes.RAST.CDS.3149
2. ATP:lipoate adenylyltransferase, EC 2.7.7.63
   ATP + (R)-Lipoic acid → PPi + Lipoyl-AMP  (cytosol_0)
   Genes: Lelliottia_amnigena_S3_bc3__testmultiplegenomes.RAST.CDS.3149
Subsystem: Lipoic acid metabolism

1. D-Glucose-1-phosphate phosphohydrolase, EC 3.1.3.10
   H2O + Glucose-1-phosphate → Phosphate + D-Glucose  (cytosol_0)
   Genes: Lelliottia_amnigena_S3_bc3__testmultiplegenomes.RAST.CDS.4133 or Lelliottia_amnigena_S3_bc3__testmultiplegenomes.RAST.CDS.2459
Subsystem: glucose and glucose-1-phosphate degradation

1. FMNH2:NADP+ oxidoreductase, EC 1.5.1.-, 1.5.1.29, 1.5.1.38
   NADPH + FMN + 2 H+ → NADP + FMNH2  (cytosol_0)
   Genes: Lelliottia_amnigena_S3_bc3__testmultiplegenomes.RAST.CDS.4066
Subsystem: Butirosin and neomycin biosynthesis

1. Farnesyl diphosphate Isopentenyl diphosphate farnesyl cistransferase, EC 2.5.1.-
   Isopentenyldiphosphate + Farnesyldiphosphate → PPi + H+ + trans,trans,cis-Geranylgeranyl diphosphate  (cytosol_0)
   Genes: Lelliottia_amnigena_S3_bc3__testmultiplegenomes.RAST.CDS.3338
Subsystem: rubber biosynthesis

1. Phosphoenolpyruvate:glycerone phosphotransferase, EC 2.7.1.121
   Phosphoenolpyruvate + Glycerone ⇌ Pyruvate + Glycerone-phosphate  (cytosol_0)
   Genes: Lelliottia_amnigena_S3_bc3__testmultiplegenomes.RAST.CDS.1129
Subsystem: glycerol degradation V

1. S-(hydroxymethyl)glutathione:NADP+ oxidoreductase, EC 1.1.1.284
   NADP + S-(Hydroxymethyl)glutathione ⇌ NADPH + H+ + S-Formylglutathione  (cytosol_0)
   Genes: Lelliottia_amnigena_S3_bc3__testmultiplegenomes.RAST.CDS.4754
Subsystem: formaldehyde oxidation II (glutathione-dependent)

1. rxn11040, EC 1.1.1.343, 1.1.1.44
   NAD + 6-Phospho-D-gluconate → NADH + CO2 + D-Ribulose5-phosphate  (cytosol_0)
   Genes: Lelliottia_amnigena_S3_bc3__testmultiplegenomes.RAST.CDS.803
Subsystem: heterolactic fermentation

1. 4 fumarylacetoacetate fumarylhydrolase, EC 3.7.1.2
   H+ + Fumarate + Acetoacetate ⇌ H2O + Fumarylacetoacetate  (cytosol_0)
   Genes: Lelliottia_amnigena_S3_bc3__testmultiplegenomes.RAST.CDS.1665
Subsystem: Tyrosine metabolism

1. S-adenosyl-L-methionine:uroporphyrinogen-III C-methyltransferase, EC 2.1.1.107
   S-Adenosyl-L-methionine + UroporphyrinogenIII ⇌ S-Adenosyl-homocysteine + H+ + Precorrin 1  (cytosol_0)
   Genes: Lelliottia_amnigena_S3_bc3__testmultiplegenomes.RAST.CDS.2117
2. S-adenosyl-L-methionine:precorrin-1 C-methyltransferase, EC 2.1.1.107
   S-Adenosyl-L-methionine + Precorrin 1 ⇌ S-Adenosyl-homocysteine + Precorrin 2  (cytosol_0)
   Genes: Lelliottia_amnigena_S3_bc3__testmultiplegenomes.RAST.CDS.2117
Subsystem: adenosylcobalamin biosynthesis II (aerobic)

1. alanine racemase, EC 5.1.1.1
   L-Alanine ⇌ D-Alanine  (cytosol_0)
   Genes: Lelliottia_amnigena_S3_bc3__testmultiplegenomes.RAST.CDS.449 or Lelliottia_amnigena_S3_bc3__testmultiplegenomes.RAST.CDS.2826
2. D-AlanineD-Alanine ligase (ADP-forming), EC 6.3.2.4
   ATP + 2 D-Alanine → ADP + Phosphate + H+ + Ala-Ala  (cytosol_0)
   Genes: Lelliottia_amnigena_S3_bc3__testmultiplegenomes.RAST.CDS.3251 or Lelliottia_amnigena_S3_bc3__testmultiplegenomes.RAST.CDS.3434
Subsystem: D-Alanine metabolism

1. Stearoyl CoA hydrolase, EC 3.1.2.2
   H2O + strcoa → CoA + H+ + ocdca  (cytosol_0)
   Genes: Lelliottia_amnigena_S3_bc3__testmultiplegenomes.RAST.CDS.3512
Subsystem: Biosynthesis of unsaturated fatty acids

1. rxn02989
   2-Amino-3-carboxymuconate semialdehyde → H2O + Quinolinate  (cytosol_0)
   Genes: unknown gene
2. Indole-3-acetamide amidohydrolase, EC 3.5.1.4
   H2O + Indole-3-acetamide → NH3 + Indoleacetate  (cytosol_0)
   Genes: Lelliottia_amnigena_S3_bc3__testmultiplegenomes.RAST.CDS.3386 or Lelliottia_amnigena_S3_bc3__testmultiplegenomes.RAST.CDS.3753
Subsystem: Tryptophan metabolism

1. geranylgeranyl diphosphate isopentenyl diphosphate transtransferase, EC 2.5.1.81
   Isopentenyldiphosphate + Geranylgeranyl diphosphate → PPi + H+ + pendp  (cytosol_0)
   Genes: Lelliottia_amnigena_S3_bc3__testmultiplegenomes.RAST.CDS.1925
Subsystem: ophiobolin F biosynthesis

1. ATP:selenide, water phosphotransferase, EC 2.7.9.3
   H2O + ATP + Selenide → Phosphate + AMP + 2 H+ + Selenophosphate  (cytosol_0)
   Genes: Lelliottia_amnigena_S3_bc3__testmultiplegenomes.RAST.CDS.4317
Subsystem: Selenocompound metabolism

1. S methylmethionine homocysteine transmethylase, EC 2.1.1.10
   Homocysteine + S-Methyl-L-methionine ⇌ 2 L-Methionine + H+  (cytosol_0)
   Genes: Lelliottia_amnigena_S3_bc3__testmultiplegenomes.RAST.CDS.3412
Subsystem: L-methionine salvage from L-homocysteine

1. L aspartate 1 carboxy lyase beta alanine forming, EC 4.1.1.11, 4.1.1.15
   L-Aspartate + H+ → CO2 + beta-Alanine  (cytosol_0)
   Genes: Lelliottia_amnigena_S3_bc3__testmultiplegenomes.RAST.CDS.3295
2. Pantoate beta alanine ligase AMP forming, EC 6.3.2.1
   ATP + beta-Alanine + Pantoate → PPi + AMP + 2 H+ + PAN  (cytosol_0)
   Genes: Lelliottia_amnigena_S3_bc3__testmultiplegenomes.RAST.CDS.3296
Subsystem: beta-Alanine metabolism

1. acyl coenzyme A ligase, EC 6.2.1.3
   ATP + CoA + ocdca → PPi + AMP + H+ + strcoa  (cytosol_0)
   Genes: Lelliottia_amnigena_S3_bc3__testmultiplegenomes.RAST.CDS.466 or Lelliottia_amnigena_S3_bc3__testmultiplegenomes.RAST.CDS.465 or Lelliottia_amnigena_S3_bc3__testmultiplegenomes.RAST.CDS.4524
2. acyl coenzyme A ligase, EC 6.2.1.3
   ATP + CoA + Myristic acid → PPi + AMP + H+ + Myristoyl-CoA  (cytosol_0)
   Genes: Lelliottia_amnigena_S3_bc3__testmultiplegenomes.RAST.CDS.465 or Lelliottia_amnigena_S3_bc3__testmultiplegenomes.RAST.CDS.4524 or Lelliottia_amnigena_S3_bc3__testmultiplegenomes.RAST.CDS.466
Subsystem: long-chain fatty acid activation

1. AMID5, EC 3.5.1.4
   H2O + Acrylamide → NH3 + Acrylate  (cytosol_0)
   Genes: Lelliottia_amnigena_S3_bc3__testmultiplegenomes.RAST.CDS.3386 or Lelliottia_amnigena_S3_bc3__testmultiplegenomes.RAST.CDS.3753
Subsystem: Styrene degradation

1. UDPglucose:D-glucose-6-phosphate 1-alpha-D-glucosyltransferase, EC 2.4.1.15
   UDP-glucose + D-glucose-6-phosphate ⇌ UDP + Trehalose 6-phosphate  (cytosol_0)
   Genes: Lelliottia_amnigena_S3_bc3__testmultiplegenomes.RAST.CDS.576
Subsystem: trehalose biosynthesis I

1. S dihydroorotate quinone oxidoreductase, EC 1.3.3.1, 1.3.5.2
   S-Dihydroorotate + Ubiquinone-8 → Orotate + Ubiquinol-8  (cytosol_0)
   Genes: Lelliottia_amnigena_S3_bc3__testmultiplegenomes.RAST.CDS.4068 or Lelliottia_amnigena_S3_bc3__testmultiplegenomes.RAST.CDS.4069 or Lelliottia_amnigena_S3_bc3__testmultiplegenomes.RAST.CDS.4070
Subsystem: superpathway of histidine, purine, and pyrimidine biosynthesis

1. acyl-[acyl-carrier-protein] synthetase  (n-C10:0), EC 6.2.1.20
   ATP + Decanoate + ACP → PPi + AMP + H+ + Decanoyl-ACP  (cytosol_0)
   Genes: Lelliottia_amnigena_S3_bc3__testmultiplegenomes.RAST.CDS.1557 or Lelliottia_amnigena_S3_bc3__testmultiplegenomes.RAST.CDS.4229 or Lelliottia_amnigena_S3_bc3__testmultiplegenomes.RAST.CDS.1557
Subsystem: 9-decynoate biosynthesis

1. L-alanyl-gamma-glutamate epimerase, EC 5.1.1.-, 5.1.1.20
   L-alanine-D-glutamate ⇌ L-alanine-L-glutamate  (cytosol_0)
   Genes: Lelliottia_amnigena_S3_bc3__testmultiplegenomes.RAST.CDS.215 or Lelliottia_amnigena_S3_bc3__testmultiplegenomes.RAST.CDS.214
Subsystem: muropeptide degradation

1. pyruvate carboxy lyase acetaldehyde forming, EC 4.1.1.1
   Pyruvate + H+ → CO2 + Acetaldehyde  (cytosol_0)
   Genes: Lelliottia_amnigena_S3_bc3__testmultiplegenomes.RAST.CDS.1105
Subsystem: pyruvate fermentation to ethanol II

1. glycinamide ribonucleotide transformylase, EC 2.1.2.-
   ATP + Formate + GAR → ADP + Phosphate + H+ + N-Formyl-GAR  (cytosol_0)
   Genes: Lelliottia_amnigena_S3_bc3__testmultiplegenomes.RAST.CDS.517
Subsystem: superpathway of purine nucleotides de novo biosynthesis II

1. L-2-amino-3-oxobutanoate decarboxylation (spontaneous)
   H+ + L-2-Amino-acetoacetate → CO2 + Aminoacetone  (cytosol_0)
   Genes: Lelliottia_amnigena_S3_bc3__testmultiplegenomes.RAST.CDS.4718
Subsystem: aminopropanol phosphate biosynthesis II

1. RXN0-5306, EC 5.1.3.-, 5.1.3.32
   alpha-L-Rhamnose ⇌ beta-L-Rhamnose  (cytosol_0)
   Genes: Lelliottia_amnigena_S3_bc3__testmultiplegenomes.RAST.CDS.2439
Subsystem: superpathway of fucose and rhamnose degradation

1. thiamin phosphate synthase, EC 2.5.1.3
   2 H+ + 4-Amino-2-methyl-5-diphosphomethylpyrimidine + (2R,5Z)-4-methyl-5-[2-(phosphonatooxy)ethylidene]-2,5-dihydro-1,3-thiazole-2-carboxylate → CO2 + PPi + Thiamine phosphate  (cytosol_0)
   Genes: Lelliottia_amnigena_S3_bc3__testmultiplegenomes.RAST.CDS.2772
Subsystem: thiamine diphosphate biosynthesis I (E. coli)

1. ATP:[ThiS] adenylyltransferase, EC 2.7.7.73, 2.7.7.M15
   PPi + Adenylated-ThiS-Proteins → ATP + C-terminal Gly-Gly residue  (cytosol_0)
   Genes: Lelliottia_amnigena_S3_bc3__testmultiplegenomes.RAST.CDS.2771
2. thiazole synthase, EC 2.8.1.10
   2 H2O + H+ + (2R,5Z)-4-methyl-5-[2-(phosphonatooxy)ethylidene]-2,5-dihydro-1,3-thiazole-2-carboxylate + C-terminal Gly-Gly residue → 1-deoxy-D-xylulose5-phosphate + Iminoglycine + C-terminal Gly-NH-CH(2)-C(O)SH residue  (cytosol_0)
   Genes: Lelliottia_amnigena_S3_bc3__testmultiplegenomes.RAST.CDS.2769
Subsystem: thiazole biosynthesis II (aerobic bacteria)

1. rxn41683_c0
   H+ + Molybdopterin + Mo-molybdopterin ⇌ H2O + bis(molybdenum cofactor)  (cytosol_0)
   Genes: Lelliottia_amnigena_S3_bc3__testmultiplegenomes.RAST.CDS.2486
2. rxn44539_c0, EC 2.7.7.77
   2 GTP + bis(molybdenum cofactor) ⇌ 2 PPi + bis(guanylyl molybdopterin) cofactor  (cytosol_0)
   Genes: Lelliottia_amnigena_S3_bc3__testmultiplegenomes.RAST.CDS.2486
Subsystem: bis(guanylyl molybdenum cofactor) biosynthesis

1. RXN-8243
   H2O2 + 2-Oxo-6-aminocaproate → H2O + CO2 + 5-Aminopentanoate  (cytosol_0)
   Genes: unknown gene
Subsystem: L-lysine degradation VII

1. rxn46694_c0, EC 2.5.1.129
   FMNH2 + DMAP ⇌ Phosphate + 3,3,4,5-tetramethyl-7-[(2S,3S,4R)-2,3,4-trihydroxy-5-(phosphonatooxy)pentyl]-2,3-dihydro-1H,7H-naphtho[1,8-fg]pteridine-9,11(8H,10H)-dione  (cytosol_0)
   Genes: Lelliottia_amnigena_S3_bc3__testmultiplegenomes.RAST.CDS.1062
Subsystem: prenylated FMNH2 biosynthesis

1. L-lysine:8-amino-7-oxononanoate aminotransferase, EC 2.6.1.105
   L-Lysine + 8-Amino-7-oxononanoate ⇌ 7-8-Diaminononanoate + Allysine  (cytosol_0)
   Genes: Lelliottia_amnigena_S3_bc3__testmultiplegenomes.RAST.CDS.3872
Subsystem: biotin biosynthesis II

1. rxn42709_c0, EC 4.1.99.19
   NADPH + S-Adenosyl-L-methionine + L-Tyrosine ⇌ NADP + L-Methionine + p-Cresol + 5'-Deoxyadenosine + Iminoglycine  (cytosol_0)
   Genes: Lelliottia_amnigena_S3_bc3__testmultiplegenomes.RAST.CDS.2768
Subsystem: thiazole biosynthesis I (facultative anaerobic bacteria)

1. MobA, EC 2.7.7.77
   GTP + Mo-molybdopterin ⇌ PPi + MGD  (cytosol_0)
   Genes: Lelliottia_amnigena_S3_bc3__testmultiplegenomes.RAST.CDS.2486
Subsystem: guanylyl molybdenum cofactor biosynthesis

1. pyruvate:NAD+ 2-oxidoreductase (CoA-acetylating), EC 1.2.1.-, 1.2.1.M10, 1.2.4.1
   NAD + CoA + Pyruvate → NADH + CO2 + Acetyl-CoA  (cytosol_0)
   Genes: Lelliottia_amnigena_S3_bc3__testmultiplegenomes.RAST.CDS.3278 or Lelliottia_amnigena_S3_bc3__testmultiplegenomes.RAST.CDS.3275 or Lelliottia_amnigena_S3_bc3__testmultiplegenomes.RAST.CDS.3278 or (Lelliottia_amnigena_S3_bc3__testmultiplegenomes.RAST.CDS.3277 or Lelliottia_amnigena_S3_bc3__testmultiplegenomes.RAST.CDS.3276)
Subsystem: pyruvate fermentation to acetate and lactate I

1. arsenite:proton antiport
   H+ [extracellular_0] + Arsenite [cytosol_0] ⇌ H+ [cytosol_0] + Arsenite [extracellular_0]
   Genes: Lelliottia_amnigena_S3_bc3__testmultiplegenomes.RAST.CDS.4385
Subsystem: arsenic detoxification (yeast)

1. rxn43581_c0, EC 1.17.7.3
   H2O + 1-Hydroxy-2-methyl-2-butenyl 4-diphosphate + Oxidized-flavodoxins ⇌ 2 H+ + 2-C-methyl-D-erythritol2-4-cyclodiphosphate + Reduced-flavodoxins  (cytosol_0)
   Genes: Lelliottia_amnigena_S3_bc3__testmultiplegenomes.RAST.CDS.1205
Subsystem: methylerythritol phosphate pathway I

1. ATP:methylphosphonate 5-triphosphoribosyltransferase, EC 2.7.8.37
   ATP + (methyl)phosphonate → Adenine + RPnTP  (cytosol_0)
   Genes: Lelliottia_amnigena_S3_bc3__testmultiplegenomes.RAST.CDS.2872 or Lelliottia_amnigena_S3_bc3__testmultiplegenomes.RAST.CDS.2871 or Lelliottia_amnigena_S3_bc3__testmultiplegenomes.RAST.CDS.2868 or Lelliottia_amnigena_S3_bc3__testmultiplegenomes.RAST.CDS.2873
2. RXN0-6733, EC 3.6.1.63
   H2O + RPnTP → PPi + 2 H+ + 1-O-(methylphosphinato)-5-O-phosphonato-alpha-D-ribofuranose  (cytosol_0)
   Genes: Lelliottia_amnigena_S3_bc3__testmultiplegenomes.RAST.CDS.2867
Subsystem: Phosphonate and phosphinate metabolism

1. octanoyl:GcvH transferase, EC 2.3.1.181
   Octanoyl-ACP + Gcv-H ⇌ H+ + ACP + N(6)-octanoyl-L-lysine residue  (cytosol_0)
   Genes: Lelliottia_amnigena_S3_bc3__testmultiplegenomes.RAST.CDS.3758
Subsystem: lipoate biosynthesis and incorporation III (Bacillus)

1. maltodextrin phosphorylase, EC 2.4.1.1
   Phosphate + Maltotetraose → Glucose-1-phosphate + Amylotriose  (cytosol_0)
   Genes: Lelliottia_amnigena_S3_bc3__testmultiplegenomes.RAST.CDS.2165 or (Lelliottia_amnigena_S3_bc3__testmultiplegenomes.RAST.CDS.2157 or Lelliottia_amnigena_S3_bc3__testmultiplegenomes.RAST.CDS.2158)
Subsystem: glycogen degradation I

1. Fe2 plus NAD plus oxidoreductase, EC 1.16.1.7
   H+ + NAD + 2 Fe2+ ⇌ NADH + 2 fe3  (cytosol_0)
   Genes: unknown gene
Subsystem: iron reduction and absorption